RND1 GTPase cycle

Organism: Bos taurus
Source: Reactome R-BTA-9696273

Inferred computationally, by protein orthology, from the curated human pathway; names of forms and residue numbers follow that pathway's proteins.

PMID: 31344837

Part of: RHO GTPase cycle

Steps in order:

Step 1: RND1 binds GTP
Inputs: RND1 [plasma membrane] + GTP [cytosol]
Outputs: RND1:GTP [plasma membrane]
Where:
  RND1:GTP = complex of RND1, GTP
PMID: 9531558
Next: step 2

Step 2: RND1 binds effectors
Inputs: RND1:GTP [plasma membrane] + RND1 effectors [cytosol]
Outputs: RND1:GTP:RND1 effectors [plasma membrane]
Where:
  RND1 effectors = any of ARHGAP5, FRS2(1-508), FRS3, GRB7, PLEKHG5, PLXNA1, STIP1, A0A3Q1M6F8, ALDH3A2, ANKRD26, ARHGAP35, CAV1, CCDC88A, CPD, DEPDC1B, DLG5, DSP, A0A3Q1MRG6, EPHA2, EPSTI1, FAM135A homologue E1BPW3, FAM83B (SACK1B), FLOT2, KIDINS220, KIF14, RBM39(2-911), PIK3R1, PIK3R2, PKP4, PTPN13, RASAL2, RBMX, A0A3Q1LQ01, TFRC(1-760), TMEM59, A0A3Q1LIE9, VANGL2, WDR6
  RND1:GTP:RND1 effectors = complex of RND1:GTP, RND1 effectors
PMID: 31871319, 11784792, 24690281, 12842009, 15738000, 18996843, 19103606, 10664463, 20811643, 11940653

Members (39): A0A3Q1LIE9, A0A3Q1LQ01, A0A3Q1M6F8, A0A3Q1MRG6, ALDH3A2, ANKRD26, ARHGAP35, ARHGAP5, CAV1, CCDC88A, CPD, DEPDC1B, DLG5, DSP, E1BPW3, EPHA2, EPSTI1, FLOT2, FRS2, FRS3, GRB7, KIDINS220, KIF14, PIK3R1, PIK3R2, PKP4, PLEKHG5, PLXNA1, PTPN13, RASAL2, RBM39, RBMX, RND1, SACK1B, STIP1, TFRC, TMEM59, VANGL2, WDR6